AGORA2 Lactobacillus algidus DSM 15638: Fatty acid oxidation
Organism: Lactobacillus algidus DSM 15638
3 reactions and 1 gene.
Reactions are grouped by the subsystem they have in other AGORA2 strains.

- acyl carrier protein + Acetyl-CoA ⇌ Acetyl-ACP + CoA in the cytoplasm. Acetyl Coenzyme A Acp Transacylase (EC 2.3.1.38), encoded by unknown gene and FC66_RS04600. MetaNetX MNXR35617.
- acyl carrier protein + H+ + octadecanoate (n-C18:0) → H2O + Octadecanoyl-ACP (n-C18:0ACP) in the cytoplasm. fatty-acyl-ACP hydrolase, reversed (EC 3.1.4.14), no gene assigned. MetaNetX MNXR47367.
- acyl carrier protein + Malonyl-CoA ⇌ CoA + Malonyl-[acyl-carrier protein] in the cytoplasm. Malonyl Coenzyme A-Acp Transacylase (EC 2.3.1.85), no gene assigned. MetaNetX MNXR35619.